Aeromonas schubertii LF1708
===========================

Carbohydrate-active enzymes of this genome, by CAZy family (locus or protein name [GenBank protein]).
Taxonomy ID: 652
Lineage: cellular organisms; Bacteria; Pseudomonadati; Pseudomonadota; Gammaproteobacteria; Aeromonadales; Aeromonadaceae; Aeromonas
Glycoside Hydrolases (GH) in 37 proteins; GlycosylTransferases (GT) in 31 proteins; Carbohydrate Esterases (CE) in 3 proteins; Auxiliary Activitys (AA) in 1 proteins; Carbohydrate-Binding Modules (CBM) in 16 proteins

GH1 (1): E2P79_11610 [QCG48405.1]
GH2 (2): E2P79_19865 [QCG49769.1]; E2P79_00505 (EbgA) [QCG46546.1]
GH8 (1): E2P79_01720 (BcsZ) [QCG46743.1]
GH9 (1): E2P79_06460 [QCG47541.1]
GH13 (3): E2P79_04785 [QCG49983.1]; E2P79_01615 [QCG46726.1]; E2P79_03840 (TreC) [QCG47098.1]
GH14 (1): E2P79_05730 [QCG47413.1]
GH20 (1): E2P79_07140 [QCG47658.1]
GH23 (9): E2P79_09160 [QCG47985.1]; E2P79_08335 [QCG50019.1]; E2P79_04755 [QCG49982.1]; E2P79_20150 [QCG49817.1]; E2P79_15875 [QCG49096.1]; E2P79_17430 [QCG49370.1]; E2P79_07090 [QCG47648.1]; E2P79_02485 (MltC) [QCG46873.1]; E2P79_06515 (MltF) [QCG47550.1]
GH23+CBM50+CBM50+CBM50 (1): E2P79_08365 [QCG47853.1]
GH36 (1): E2P79_10660 [QCG50043.1]
GH63 (1): E2P79_13685 [QCG48745.1]
GH73 (1): E2P79_13145 (FlgJ) [QCG48658.1]
GH77 (1): E2P79_15615 (MalQ) [QCG49066.1]
GH84 (1): E2P79_13610 [QCG48732.1]
GH102 (1): E2P79_09655 (MltA) [QCG48073.1]
GH103 (1): E2P79_12650 (MltB) [QCG50070.1]
GH104 (1): E2P79_18030 [QCG49476.1]
GHnc (2): E2P79_16920 [QCG49284.1]; E2P79_10075 (MltG) [QCG50035.1]
GT1 (1): E2P79_18630 [QCG50124.1]
GT2 (4): E2P79_10260 [QCG48180.1]; E2P79_15970 [QCG49115.1]; E2P79_01710 (BcsA) [QCG49959.1]; E2P79_03780 [QCG47086.1]
GT4 (4): E2P79_10330 [QCG48192.1]; E2P79_10325 [QCG48191.1]; E2P79_10265 [QCG50038.1]; E2P79_19815 [QCG49759.1]
GT4+CE4 (1): E2P79_19825 [QCG49761.1]
GT5 (1): E2P79_17755 (GlgA) [QCG49430.1]
GT9 (4): E2P79_19800 [QCG49757.1]; E2P79_19675 [QCG49743.1]; E2P79_20630 (WaaF) [QCG49906.1]; E2P79_00295 [QCG46509.1]
GT19 (1): E2P79_14345 [QCG48851.1]
GT25 (1): E2P79_19810 [QCG49758.1]
GT28 (1): E2P79_16510 (MurG) [QCG49212.1]
GT30 (1): E2P79_20625 [QCG49905.1]
GT35 (1): E2P79_10785 [QCG48271.1]
GT51 (4): E2P79_15360 (MrcB) [QCG49022.1]; E2P79_10515 (MtgA) [QCG50042.1]; E2P79_02765 [QCG46918.1]; E2P79_07530 (PbpC) [QCG47722.1]
GT104 (1): E2P79_18190 (EarP) [QCG49504.1]
GT119 (2): E2P79_16225 (RodA) [QCG49156.1]; E2P79_16515 (FtsW) [QCG50106.1]
GT121 (2): E2P79_19820 [QCG49760.1]; E2P79_10320 [QCG48190.1]
GTnc (2): E2P79_10305 [QCG48188.1]; E2P79_03770 (fragment) [QCG47084.1]
CE9 (1): E2P79_07125 (NagA) [QCG47655.1]
CE11 (1): E2P79_16485 (LpxC) [QCG49207.1]
AA10+CBM73 (1): E2P79_10020 (GbpA) [QCG48140.1]
CBM5+CBM5+GH18 (1): E2P79_07600 [QCG47734.1]
CBM5+GH19+CBM73 (1): E2P79_15775 [QCG49082.1]
CBM13 (1): E2P79_19715 [QCG50136.1]
CBM34+GH13 (1): E2P79_00305 (MalZ) [QCG46511.1]
CBM41+CBM48+GH13 (1): E2P79_01745 (PulA) [QCG46747.1]
CBM41+CBM48+GH13+GH13 (1): E2P79_13670 [QCG48743.1]
CBM48+GH13 (2): E2P79_15610 (GlgB) [QCG49065.1]; E2P79_15605 (GlgX) [QCG49064.1]
CBM50 (2): E2P79_14210 [QCG48831.1]; E2P79_03140 [QCG46975.1]
CBM50+CBM50 (1): E2P79_18330 [QCG49528.1]